A KEGG organism pathway
Organism: Streptomyces griseoaurantiacus (Prokaryotes > Bacteria > Actinomycetota > Streptomyces)
Projected from a reference pathway through KEGG orthologs, so not all of it need apply to this organism.
Only part of this genome's gene assignments is listed here.

## Reactions
- 2-Chloromaleylacetate => 2-Maleylacetate. 2-Chloromaleylacetate + NADH <=> 2-Maleylacetate + NAD+ + Cl- (R05355, EC 1.3.1.32). Catalysed by maleylacetate reductase: V9K83_00380.
- 2,5-Dichloro-carboxymethylenebut-2-en-4-olide => 2,5-Dichloro-4-oxohex-2-enedioate. 2,5-Dichloro-carboxymethylenebut-2-en-4-olide + H2O <=> 2,5-Dichloro-4-oxohex-2-enedioate (R06835, EC 3.1.1.45). Catalysed by carboxymethylenebutenolidase: V9K83_29615.
- 2,5-Dichloro-4-oxohex-2-enedioate => 2-Chloro-3-oxoadipate. 2,5-Dichloro-4-oxohex-2-enedioate + 2 NADH + 2 H+ <=> 2-Chloro-3-oxoadipate + Hydrochloric acid + 2 NAD+ (R06848, EC 1.3.1.32). Catalysed by maleylacetate reductase: V9K83_00380.
- cis-2-Chloro-4-carboxymethylenebut-2-en-1,4-olide => 2-Chloromaleylacetate. cis-2-Chloro-4-carboxymethylenebut-2-en-1,4-olide + H2O <=> 2-Chloromaleylacetate (R05511, EC 3.1.1.45). Catalysed by carboxymethylenebutenolidase: V9K83_29615.
- trans-4-Carboxymethylenebut-2-en-4-olide => 2-Maleylacetate. trans-4-Carboxymethylenebut-2-en-4-olide + H2O <=> 2-Maleylacetate (R06838, EC 3.1.1.45). Catalysed by carboxymethylenebutenolidase: V9K83_29615.
- 4-Chlorocatechol => 3-Chloro-cis,cis-muconate. 4-Chlorocatechol + Oxygen <=> 3-Chloro-cis,cis-muconate (R04258, EC 1.13.11.1). Catalysed by catechol 1,2-dioxygenase: V9K83_11430.
- cis-4-Carboxymethylenebut-2-en-4-olide => 2-Maleylacetate. cis-4-Carboxymethylenebut-2-en-4-olide + H2O <=> 2-Maleylacetate (R03893, EC 3.1.1.45). Catalysed by carboxymethylenebutenolidase: V9K83_29615.
- Protoanemonin => cis-Acetylacrylate. Protoanemonin + H2O <=> cis-Acetylacrylate (R05510, EC 3.1.1.45). Catalysed by carboxymethylenebutenolidase: V9K83_29615.
- Tetrachlorocatechol => Tetrachloro-cis,cis-muconate. Tetrachlorocatechol + Oxygen <=> Tetrachloro-cis,cis-muconate (R09134, EC 1.13.11.1). Catalysed by catechol 1,2-dioxygenase: V9K83_11430.
- 2,3,5-Trichlorodienelactone => 2,3,5-Trichloromaleylacetate. 2,3,5-Trichlorodienelactone + H2O <=> 2,3,5-Trichloromaleylacetate (R09136, EC 3.1.1.45). Catalysed by carboxymethylenebutenolidase: V9K83_29615.
- 2,3,5-Trichloromaleylacetate => 2,4-Dichloro-3-oxoadipate. 2,3,5-Trichloromaleylacetate + 2 NADH + 2 H+ <=> 2,4-Dichloro-3-oxoadipate + 2 NAD+ + Hydrochloric acid (R09137, EC 1.3.1.32). Catalysed by maleylacetate reductase: V9K83_00380.
- 2,3,5-Trichloromaleylacetate => 2,4-Dichloro-3-oxoadipate. 2,3,5-Trichloromaleylacetate + 2 NADPH + 2 H+ <=> 2,4-Dichloro-3-oxoadipate + 2 NADP+ + Hydrochloric acid (R09138, EC 1.3.1.32). Catalysed by maleylacetate reductase: V9K83_00380.

Name of this pathway: Chlorocyclohexane and chlorobenzene degradation - Streptomyces griseoaurantiacus
KEGG pathway sgrs00361
Class: Metabolism > Xenobiotics biodegradation and metabolism
